Organism: Subdoligranulum variabile DSM 15176. Proteins placed by automatic annotation (unreviewed entries).

Sub-pathway: UDP from UMP (UMPK route)
Step 1 of 1: UMP kinase (EC 2.7.4.22). Genes: pyrH (SUBVAR_05198, D1PLF7)
  UMP + ATP = UDP + ADP [RHEA:24400]

Sub-pathway: CTP from UDP
Step 2 of 2: CTP synthase (glutamine hydrolyzing) (EC 6.3.4.2). Genes: pyrG (SUBVAR_06482, D1PQ15)
  UTP + L-glutamine + ATP + H2O = CTP + L-glutamate + ADP + phosphate + 2 H(+) [RHEA:26426]
  L-glutamine + H2O = L-glutamate + NH4(+) [RHEA:15889]
  UTP + NH4(+) + ATP = CTP + ADP + phosphate + 2 H(+) [RHEA:16597]

Pathway: CTP biosynthesis via de novo pathway (pyrimidine metabolism) in Subdoligranulum variabile DSM 15176.
